Myo-inositol degradation into D-glucuronate in Achlya hypogyna

Class: Polyol metabolism. Proteins placed by automatic annotation (unreviewed entries).

Sub-pathway: D-glucuronate from myo-inositol
Step 1 of 1: inositol oxygenase (EC 1.13.99.1). Genes: ACHHYP_03026 (A0A1V9Z501), ACHHYP_01227 (A0A1V9Z9I4)
  myo-inositol + O2 = D-glucuronate + H2O + H(+) [RHEA:23696]
